Cysteine and methionine metabolism - Temperatibacter marinus
KEGG pathway tmk00270
Organism: Temperatibacter marinus (Prokaryotes > Bacteria > Alphaproteobacteria > Temperatibacter)
Genes are placed on KEGG's reference pathway by orthology. The organism may not use every step.
Class: Metabolism > Amino acid metabolism

Cysteine and methionine are sulfur-containing amino acids. Cysteine is synthesized from serine through different pathways in different organism groups. In bacteria and plants, cysteine is converted from serine (via acetylserine) by transfer of hydrogen sulfide. In animals, methionine-derived homocysteine is used as sulfur source and its condensation product with serine (cystathionine) is converted to cysteine. Cysteine is metabolized to pyruvate in multiple routes. Methionine is an essential amino acid, which animals cannot synthesize. In bacteria and plants, methionine is synthesized from aspartate. S-Adenosylmethionine (SAM), synthesized from methionine and ATP, is a methyl group donor in many important transfer reactions including DNA methylation for regulation of gene expression. SAM may also be used to regenerate methionine in the methionine salvage pathway.

Cysteine biosynthesis, serine => cysteine (module M00021, complete in this genome):
1) L-Serine <=> O-Acetyl-L-serine. L-Serine + Acetyl-CoA <=> O-Acetyl-L-serine + CoA (R00586, EC 2.3.1.30). Catalysed by serine O-acetyltransferase: cysE (QGN29_00575).
2) O-Acetyl-L-serine + Hydrogen sulfide => L-Cysteine. O-Acetyl-L-serine + Hydrogen sulfide <=> L-Cysteine + Acetate (R00897, EC 2.5.1.47). Catalysed by cysteine synthase: cysK (QGN29_05035), QGN29_13990.

Methionine biosynthesis, aspartate => homoserine => methionine (module M00017, partly present):
1) L-Aspartate => 4-Phospho-L-aspartate. ATP + L-Aspartate <=> ADP + 4-Phospho-L-aspartate (R00480, EC 2.7.2.4). Catalysed by aspartate kinase: QGN29_07335.
2) 4-Phospho-L-aspartate => L-Aspartate 4-semialdehyde. L-Aspartate 4-semialdehyde + Orthophosphate + NADP+ <=> 4-Phospho-L-aspartate + NADPH + H+ (R02291, EC 1.2.1.11). Catalysed by aspartate-semialdehyde dehydrogenase: QGN29_09770.
3) L-Aspartate 4-semialdehyde <=> L-Homoserine. L-Homoserine + NAD+ <=> L-Aspartate 4-semialdehyde + NADH + H+ (R01773, EC 1.1.1.3). Catalysed by homoserine dehydrogenase: QGN29_10240. Alternatively: L-Homoserine + NADP+ <=> L-Aspartate 4-semialdehyde + NADPH + H+ (R01775, EC 1.1.1.3). Catalysed by homoserine dehydrogenase: QGN29_10240.
4) L-Homoserine <=> O-Succinyl-L-homoserine. Succinyl-CoA + L-Homoserine <=> CoA + O-Succinyl-L-homoserine (R01777, EC 2.3.1.46). Catalysed by homoserine O-acetyltransferase/O-succinyltransferase: QGN29_06495.
5) O-Succinyl-L-homoserine => L-Cystathionine. Reaction R03260. No gene is listed for this step.
6) From the product of step 3: L-Homoserine => O-Phospho-L-homoserine. Reaction R01771. No gene is listed for this step.
7) O-Phospho-L-homoserine => L-Cystathionine. Reaction R13363. No gene is listed for this step.
8) L-Cystathionine => L-Homocysteine. L-Cystathionine + H2O <=> L-Homocysteine + Ammonia + Pyruvate (R01286, EC 4.4.1.13). Catalysed by cysteine-S-conjugate beta-lyase: metC (QGN29_13630).
9) L-Homocysteine => L-Methionine. 5-Methyltetrahydrofolate + L-Homocysteine <=> Tetrahydrofolate + L-Methionine (R00946, EC 2.1.1.13). Catalysed by 5-methyltetrahydrofolate--homocysteine methyltransferase: metH (QGN29_10985). Alternatively: 5-Methyltetrahydropteroyltri-L-glutamate + L-Homocysteine <=> Tetrahydropteroyltri-L-glutamate + L-Methionine (R04405, EC 2.1.1.14). Catalysed by 5-methyltetrahydropteroyltriglutamate--homocysteine methyltransferase: QGN29_01445.

Methionine degradation (module M00035, partly present):
1) L-Methionine => S-Adenosyl-L-methionine. Orthophosphate + Diphosphate + S-Adenosyl-L-methionine <=> ATP + L-Methionine + H2O (R00177, EC 2.5.1.6). Catalysed by S-adenosylmethionine synthetase: metK (QGN29_06025).
2) S-Adenosyl-L-methionine => S-Adenosyl-L-homocysteine. Reaction R04858. No gene is listed for this step.
3) S-Adenosyl-L-homocysteine => L-Homocysteine. S-Adenosyl-L-homocysteine + H2O <=> Adenosine + L-Homocysteine (R00192, EC 3.13.2.1). Catalysed by adenosylhomocysteinase: ahcY (QGN29_06020).
4) L-Serine + L-Homocysteine => L-Cystathionine. Reaction R01290. No gene is listed for this step.

Further reactions:
* 5'-Methylthioadenosine => S-Methyl-5-thio-D-ribose 1-phosphate. 5'-Methylthioadenosine + Orthophosphate <=> Adenine + S-Methyl-5-thio-D-ribose 1-phosphate (R01402, EC 2.4.2.28). Catalysed by purine-nucleoside/S-methyl-5'-thioadenosine phosphorylase / adenosine deaminase: pgeF (QGN29_08850).
* L-Methionine => Methanethiol. L-Methionine + H2O <=> Methanethiol + Ammonia + 2-Oxobutanoate (R00654, EC 4.4.1.11). Catalysed by methionine-gamma-lyase: QGN29_10045.
* 5'-Methylthioadenosine => 5'-S-Methyl-5'-thioinosine. 5'-Methylthioadenosine + H2O <=> 5'-S-Methyl-5'-thioinosine + Ammonia (R09660, EC 3.5.4.31). Catalysed by 5-methylthioadenosine/S-adenosylhomocysteine deaminase: QGN29_02045.
* S-Inosyl-L-homocysteine => S-Adenosyl-L-homocysteine. S-Adenosyl-L-homocysteine + H2O <=> S-Inosyl-L-homocysteine + Ammonia (R00193, EC 3.5.4.28). Catalysed by 5-methylthioadenosine/S-adenosylhomocysteine deaminase: QGN29_02045.
* L-Homoserine => O-Acetyl-L-homoserine. Acetyl-CoA + L-Homoserine <=> CoA + O-Acetyl-L-homoserine (R01776, EC 2.3.1.31). Catalysed by homoserine O-acetyltransferase/O-succinyltransferase: QGN29_06495.
* 2-Oxobutanoate <=> (S)-2-Aminobutanoate. (S)-2-Aminobutanoate + 2-Oxoglutarate <=> 2-Oxobutanoate + L-Glutamate (R10991, EC 2.6.1.42). Catalysed by branched-chain amino acid aminotransferase: QGN29_00520, QGN29_02545.
* (S)-2-Aminobutanoate => gamma-L-Glutamyl-L-2-aminobutyrate. ATP + L-Glutamate + (S)-2-Aminobutanoate <=> ADP + Orthophosphate + gamma-L-Glutamyl-L-2-aminobutyrate (R10993, EC 6.3.2.2). Catalysed by glutamate---cysteine ligase: QGN29_01965.
* O-Succinyl-L-homoserine => L-Homocysteine. O-Succinyl-L-homoserine + Hydrogen sulfide <=> L-Homocysteine + Succinate (R01288, EC 2.5.1.-). Catalysed by O-succinylhomoserine sulfhydrylase: QGN29_04395.
* L-Cysteine <=> Pyruvate. L-Cysteine + H2O <=> Hydrogen sulfide + Pyruvate + Ammonia (R00782, EC 4.4.1.13). Catalysed by cysteine-S-conjugate beta-lyase: metC.
* 3-Sulfino-L-alanine => 3-Sulfinylpyruvate. 3-Sulfino-L-alanine + 2-Oxoglutarate <=> 3-Sulfinylpyruvate + L-Glutamate (R02619, EC 2.6.1.1). Catalysed by aspartate aminotransferase: QGN29_02030; aspartate aminotransferase: QGN29_03500.
* Mercaptopyruvate => Pyruvate. Mercaptopyruvate + Thioredoxin <=> Hydrogen sulfide + Pyruvate + Thioredoxin disulfide (R03105, EC 2.8.1.2). Catalysed by thiosulfate/3-mercaptopyruvate sulfurtransferase: QGN29_13625.
* L-Cysteine <=> Mercaptopyruvate. L-Cysteine + 2-Oxoglutarate <=> Mercaptopyruvate + Glutamate (R00896, EC 2.6.1.1). Catalysed by aspartate aminotransferase: QGN29_02030; aspartate aminotransferase: QGN29_03500.
* L-Cysteate <=> 3-Sulfopyruvate. L-Cysteate + 2-Oxoglutarate <=> 3-Sulfopyruvate + L-Glutamate (R02433, EC 2.6.1.1). Catalysed by aspartate aminotransferase: QGN29_02030; aspartate aminotransferase: QGN29_03500.
* L-Cysteine <=> D-Cysteine (R00903, EC 5.1.1.10). Catalysed by amino-acid racemase: QGN29_07505.
* L-Cystine => Thiocysteine. L-Cystine + H2O <=> Pyruvate + Ammonia + Thiocysteine (R02408, EC 4.4.1.13). Catalysed by cysteine-S-conjugate beta-lyase: metC.
* L-Serine => Dehydroalanine. L-Serine <=> Dehydroalanine + H2O (R00590, EC 4.3.1.17). Catalysed by L-serine dehydratase: QGN29_02915.
* O-Phospho-L-serine <=> 3-Phosphonooxypyruvate. O-Phospho-L-serine + 2-Oxoglutarate <=> 3-Phosphonooxypyruvate + L-Glutamate (R04173, EC 2.6.1.52). Catalysed by phosphoserine aminotransferase: QGN29_01935.
* 3-Phosphonooxypyruvate <=> 3-Phospho-D-glycerate. 3-Phospho-D-glycerate + NAD+ <=> 3-Phosphonooxypyruvate + NADH + H+ (R01513, EC 1.1.1.95). Catalysed by D-3-phosphoglycerate dehydrogenase / 2-oxoglutarate reductase: serA (QGN29_01930).
* O-Phospho-L-serine => L-Cysteine. O-Phospho-L-serine + Hydrogen sulfide <=> L-Cysteine + Orthophosphate (R07274, EC 2.5.1.47). Catalysed by cysteine synthase: cysK, QGN29_13990.
* L-Methionine S-oxide => L-Methionine. L-Methionine + Thioredoxin disulfide + H2O <=> L-Methionine S-oxide + Thioredoxin (R02025, EC 1.8.4.14). Catalysed by L-methionine (R)-S-oxide reductase: QGN29_00040.
* (2R)-3-Sulfolactate <=> 3-Sulfopyruvate. (2R)-3-Sulfolactate + NAD+ <=> 3-Sulfopyruvate + NADH + H+ (R07136, EC 1.1.1.37). Catalysed by malate dehydrogenase: mdh (QGN29_08710).

Compounds on the reference map, across all species:
S-Adenosyl-L-methionine; S-Adenosyl-L-homocysteine; Pyruvate; L-Alanine; L-Aspartate; Glutathione; Sulfate; L-Serine; L-Methionine; Sulfite; L-Cysteine; 2-Oxobutanoate; L-Homocysteine; 5'-Methylthioadenosine; 3-Phospho-D-glycerate; L-Homoserine; Hydrogen sulfide; Methanethiol; L-Aspartate 4-semialdehyde; L-Cystine; L-Cysteate; 3-Sulfino-L-alanine; D-Cysteine; Mercaptopyruvate; O-Acetyl-L-serine; O-Phospho-L-serine; O-Acetyl-L-homoserine; O-Succinyl-L-homoserine; S-Adenosylmethioninamine; 4-Methylthio-2-oxobutanoic acid; 1-Aminocyclopropane-1-carboxylate; L-Homocystine; Thiocysteine; Dehydroalanine; L-Cystathionine; (S)-2-Aminobutanoate; L-Methionine S-oxide; 4-Phospho-L-aspartate; 5-Methylthio-D-ribose; N-Formylmethionine; 3-Phosphonooxypyruvate; S-Inosyl-L-homocysteine; S-Ribosyl-L-homocysteine; S-Methyl-5-thio-D-ribose 1-phosphate; S-Methyl-5-thio-D-ribulose 1-phosphate; Nicotianamine; Aminoacyl-L-methionine; S-Glutathionyl-L-cysteine; 3-Sulfinylpyruvate; 3-Sulfopyruvate; 3-Mercaptolactate; S-Sulfo-L-cysteine; Ethylene; 3-(Methylthio)propanoate; Sulfur dioxide; 1-Deoxy-D-xylulose 5-phosphate; HSO3-; (S)-3-Sulfolactate; (2R)-3-Sulfolactate; 1,2-Dihydroxy-5-(methylthio)pent-1-en-3-one; 2,3-Diketo-5-methylthiopentyl-1-phosphate; 2-Hydroxy-3-keto-5-methylthiopentenyl-1-phosphate; N-Acyl-L-homoserine lactone; 5'-S-Methyl-5'-thioinosine; gamma-L-Glutamyl-L-2-aminobutyrate; Ophthalmate; S-Methyl-1-thio-D-xylulose 5-phosphate

Modules complete in this genome:
* Cysteine biosynthesis, serine => cysteine (M00021)

Related pathways:
* Glycolysis / Gluconeogenesis; Alanine, aspartate and glutamate metabolism; Glycine, serine and threonine metabolism; Valine, leucine and isoleucine biosynthesis; Taurine and hypotaurine metabolism; Glutathione metabolism; Pyruvate metabolism; Propanoate metabolism; Pantothenate and CoA biosynthesis; Terpenoid backbone biosynthesis; Sulfur metabolism
